Tricarboxylic acid cycle in Toxoplasma gondii ME49

Class: Carbohydrate metabolism. Proteins placed by automatic annotation (unreviewed entries).

Sub-pathway: succinate from succinyl-CoA (ligase route)
Step 1 of 1: succinate--CoA ligase (ADP-forming) (EC 6.2.1.5). Genes: TGME49_309752 (A0A125YHZ4), SCSA (TGME49_290600, A0A125YS60)
  succinate + ATP + CoA = succinyl-CoA + ADP + phosphate [RHEA:17661]

Sub-pathway: fumarate from succinate (eukaryal route)
Step 1 of 1: succinate dehydrogenase (EC 1.3.5.1). Genes: TGME49_215280 (A0A125YH79), TGME49_215590 (A0A125YI83)
  a quinone + succinate = fumarate + a quinol [RHEA:40523]

Not placed at a step:
Other members. Genes: TGME49_288500 (S8GHC9)
